L-lysine biosynthesis via DAP pathway in Geodermatophilus aquaeductus

Class: Amino-acid biosynthesis. Proteins placed by automatic annotation (unreviewed entries).

Sub-pathway: (S)-tetrahydrodipicolinate from L-aspartate
Step 1 of 4: aspartate kinase (EC 2.7.2.4). Genes: SAMN06273567_11425 (A0A521FR88)
  L-aspartate + ATP = 4-phospho-L-aspartate + ADP [RHEA:23776]
Step 2 of 4: aspartate-semialdehyde dehydrogenase (EC 1.2.1.11). Genes: asd (SAMN06273567_11426, A0A521FRA4)
  L-aspartate 4-semialdehyde + phosphate + NADP(+) = 4-phospho-L-aspartate + NADPH + H(+) [RHEA:24284]
Step 3 of 4: 4-hydroxy-tetrahydrodipicolinate synthase (EC 4.3.3.7). Genes: dapA (SAMN06273567_1187, A0A521FU62)
  L-aspartate 4-semialdehyde + pyruvate = (2S,4S)-4-hydroxy-2,3,4,5-tetrahydrodipicolinate + H2O + H(+) [RHEA:34171]
Step 4 of 4: 4-hydroxy-tetrahydrodipicolinate reductase (EC 1.17.1.8). Genes: dapB (SAMN06273567_1051, A0A521EDZ6)
  (S)-2,3,4,5-tetrahydrodipicolinate + NADP(+) + H2O = (2S,4S)-4-hydroxy-2,3,4,5-tetrahydrodipicolinate + NADPH + H(+) [RHEA:35331]
  (S)-2,3,4,5-tetrahydrodipicolinate + NAD(+) + H2O = (2S,4S)-4-hydroxy-2,3,4,5-tetrahydrodipicolinate + NADH + H(+) [RHEA:35323]

Sub-pathway: LL-2,6-diaminopimelate from (S)-tetrahydrodipicolinate (succinylase route)
Step 1 of 3: 2,3,4,5-tetrahydropyridine-2,6-dicarboxylate N-succinyltransferase (EC 2.3.1.117). Genes: dapD (SAMN06273567_102297, A0A521CD40)
  (S)-2,3,4,5-tetrahydrodipicolinate + succinyl-CoA + H2O = (S)-2-succinylamino-6-oxoheptanedioate + CoA [RHEA:17325]

Sub-pathway: DL-2,6-diaminopimelate from LL-2,6-diaminopimelate
Step 1 of 1: diaminopimelate epimerase (EC 5.1.1.7). Genes: dapF (SAMN06273567_11847, A0A521FUE1)
  (2S,6S)-2,6-diaminopimelate = meso-2,6-diaminopimelate [RHEA:15393]

Sub-pathway: L-lysine from DL-2,6-diaminopimelate
Step 1 of 1: diaminopimelate decarboxylase (EC 4.1.1.20). Genes: lysA (SAMN06273567_105217, A0A521EKS9)
  meso-2,6-diaminopimelate + H(+) = L-lysine + CO2 [RHEA:15101]
